Pathway: Glycosphingolipid biosynthesis - lacto and neolacto series - Rhynchophorus ferrugineus (red palm weevil)
KEGG pathway rfg00601
Organism: Rhynchophorus ferrugineus (red palm weevil) (Eukaryotes > Animals > Insects > Coleoptera)
Derived from the reference map by orthology, which does not show that the pathway is active here.
Class: Metabolism > Glycan biosynthesis and metabolism

## Reactions
* Lc3Cer => Lc4Cer. UDP-D-galactose + Lc3Cer <=> UDP + Lc4Cer (R06006, EC 2.4.1.86). Catalysed by beta-1,3-galactosyltransferase 1: 143196386.
* Lc4Cer => IV2Fuc-Lc4Cer. GDP-L-fucose + Lc4Cer <=> GDP + IV2Fuc-Lc4Cer (R06156, EC 2.4.1.69). Catalysed by galactoside 2-L-fucosyltransferase 1/2: 143196107.
* (Gal)3 (Glc)1 (GlcNAc)1 (Cer)1 => Type IB glycolipid. GDP-L-fucose + G00038 <=> GDP + Type IB glycolipid (R06170, EC 2.4.1.69). Catalysed by galactoside 2-L-fucosyltransferase 1/2: 143196107.
* nLc6Cer => VI2Fuc-nLc6. GDP-L-fucose + nLc6Cer <=> GDP + VI2Fuc-nLc6 (R06035, EC 2.4.1.69). Catalysed by galactoside 2-L-fucosyltransferase 1/2: 143196107.
* IV3Gala-nLc4-Cer => Type II B antigen. GDP-L-fucose + IV3Gala-nLc4-Cer <=> GDP + Type II B antigen (R06027, EC 2.4.1.-). Catalysed by galactoside 2-L-fucosyltransferase 1/2: 143196107.
* Paragloboside => IV2Fuc-nLc4Cer. GDP-L-fucose + Paragloboside <=> GDP + IV2Fuc-nLc4Cer (R06024, EC 2.4.1.69). Catalysed by galactoside 2-L-fucosyltransferase 1/2: 143196107.
* Paragloboside => IV4Gala-nLc4-Cer. UDP-D-galactose + Paragloboside <=> UDP + IV4Gala-nLc4-Cer (R11375, EC 2.4.1.228). Catalysed by lactosylceramide 4-alpha-galactosyltransferase: 143196717, 143198585, 143200475.
* Gal-TypeIIA glycolipid => Type IIIH glycolipid. GDP-L-fucose + Gal-TypeIIA glycolipid <=> GDP + Type IIIH glycolipid (R06031, EC 2.4.1.69). Catalysed by galactoside 2-L-fucosyltransferase 1/2: 143196107.
* (Gal)4 (GalNAc)1 (Glc)1 (GlcNAc)2 (LFuc)1 (Cer)1 => (Gal)4 (GalNAc)1 (Glc)1 (GlcNAc)2 (LFuc)2 (Cer)1. GDP-L-fucose + G00073 <=> GDP + G00074 (R06041, EC 2.4.1.69). Catalysed by galactoside 2-L-fucosyltransferase 1/2: 143196107.
* GDP-L-fucose + iso-nLc8Cer <=> GDP + Monofucosyllactoisooctaosylceramide (R06085, EC 2.4.1.69). Catalysed by galactoside 2-L-fucosyltransferase 1/2: 143196107.
* GDP-L-fucose + Monofucosyllactoisooctaosylceramide <=> GDP + G00079 (R06086, EC 2.4.1.69). Catalysed by galactoside 2-L-fucosyltransferase 1/2: 143196107.
* GDP-L-fucose + iso-nLc8Cer <=> GDP + Monofucosyllactoisooctaosylceramide (R06089, EC 2.4.1.69). Catalysed by galactoside 2-L-fucosyltransferase 1/2: 143196107.
* GDP-L-fucose + Monofucosyllactoisooctaosylceramide <=> GDP + G00079 (R06090, EC 2.4.1.69). Catalysed by galactoside 2-L-fucosyltransferase 1/2: 143196107.
